A KEGG organism pathway
Organism: Corynebacterium argentoratense (Prokaryotes > Bacteria > Actinomycetota > Corynebacterium)
Projected from a reference pathway through KEGG orthologs, so not all of it need apply to this organism.

[Reaction sequence 1 (genes listed for only part of it)]
1. GTP => Formamidopyrimidine nucleoside triphosphate. GTP + H2O <=> Formamidopyrimidine nucleoside triphosphate (R00428, EC 3.5.4.16). Catalysed by GTP cyclohydrolase IA: CARG_08725.
2. Formamidopyrimidine nucleoside triphosphate => 2,5-Diaminopyrimidine nucleoside triphosphate. Formamidopyrimidine nucleoside triphosphate + H2O <=> 2,5-Diaminopyrimidine nucleoside triphosphate + Formate (R05046, EC 3.5.4.16). Catalysed by GTP cyclohydrolase IA: CARG_08725.
3. 2,5-Diaminopyrimidine nucleoside triphosphate <=> 2,5-Diamino-6-(5'-triphosphoryl-3',4'-trihydroxy-2'-oxopentyl)-amino-4-oxopyrimidine (R05048, EC 3.5.4.16). Catalysed by GTP cyclohydrolase IA: CARG_08725.
4. 2,5-Diamino-6-(5'-triphosphoryl-3',4'-trihydroxy-2'-oxopentyl)-amino-4-oxopyrimidine => 7,8-Dihydroneopterin 3'-triphosphate. 7,8-Dihydroneopterin 3'-triphosphate + H2O <=> 2,5-Diamino-6-(5'-triphosphoryl-3',4'-trihydroxy-2'-oxopentyl)-amino-4-oxopyrimidine (R04639, EC 3.5.4.16). Catalysed by GTP cyclohydrolase IA: CARG_08725.
5. 7,8-Dihydroneopterin 3'-triphosphate => Dihydroneopterin phosphate. Reaction R04638. No gene is listed for this step.
6. Dihydroneopterin phosphate => 7,8-Dihydroneopterin. Reaction R04621. No gene is listed for this step.
7. 7,8-Dihydroneopterin => 6-(Hydroxymethyl)-7,8-dihydropterin. 7,8-Dihydroneopterin <=> Glycolaldehyde + 6-(Hydroxymethyl)-7,8-dihydropterin (R03504, EC 4.1.2.25). Catalysed by 7,8-dihydroneopterin aldolase/epimerase/oxygenase: CARG_08715.
8. 6-(Hydroxymethyl)-7,8-dihydropterin => 6-Hydroxymethyl-7,8-dihydropterin diphosphate. ATP + 6-(Hydroxymethyl)-7,8-dihydropterin <=> AMP + 6-Hydroxymethyl-7,8-dihydropterin diphosphate (R03503, EC 2.7.6.3). Catalysed by 2-amino-4-hydroxy-6-hydroxymethyldihydropteridine diphosphokinase: CARG_08710.
9. From the product of step 7: 6-(Hydroxymethyl)-7,8-dihydropterin => Dihydropteroate. 6-(Hydroxymethyl)-7,8-dihydropterin + 4-Aminobenzoate <=> Dihydropteroate + H2O (R03066, EC 2.5.1.15). Catalysed by dihydropteroate synthase: CARG_08720.
10. From the product of step 8: 6-Hydroxymethyl-7,8-dihydropterin diphosphate => Dihydropteroate. 6-Hydroxymethyl-7,8-dihydropterin diphosphate + 4-Aminobenzoate <=> Diphosphate + Dihydropteroate (R03067, EC 2.5.1.15). Catalysed by dihydropteroate synthase: CARG_08720.
11. Dihydropteroate => Dihydrofolate. ATP + Dihydropteroate + L-Glutamate <=> ADP + Orthophosphate + Dihydrofolate (R02237, EC 6.3.2.12, 6.3.2.17). Catalysed by dihydrofolate synthase / folylpolyglutamate synthase: CARG_07550.
12. Dihydrofolate <=> Tetrahydrofolate. Tetrahydrofolate + NAD+ <=> Dihydrofolate + NADH + H+ (R00936, EC 1.5.1.3). Catalysed by dihydrofolate reductase: CARG_02715. Alternatively: Tetrahydrofolate + NADP+ <=> Dihydrofolate + NADPH + H+ (R00939, EC 1.5.1.3). Catalysed by dihydrofolate reductase: CARG_02715.

[Further reactions]
- Adenylated molybdopterin => Molybdoenzyme molybdenum cofactor. Adenylated molybdopterin + Molybdate <=> Molybdoenzyme molybdenum cofactor + AMP + H2O (R09735, EC 2.10.1.1). Catalysed by molybdopterin molybdotransferase: CARG_02865.
- 7,8-Dihydroneopterin => 7,8-Dihydroxanthopterin. 7,8-Dihydroneopterin + Oxygen <=> 7,8-Dihydroxanthopterin + Formate + Glycolaldehyde (R11037, EC 1.13.11.81). Catalysed by 7,8-dihydroneopterin aldolase/epimerase/oxygenase: CARG_08715.
- 7,8-Dihydroneopterin <=> 7,8-Dihydromonapterin (R11073, EC 5.1.99.8). Catalysed by 7,8-dihydroneopterin aldolase/epimerase/oxygenase: CARG_08715.
- Dihydrofolate <=> Folate. Dihydrofolate + NAD+ <=> Folate + NADH + H+ (R02235, EC 1.5.1.3). Catalysed by dihydrofolate reductase: CARG_02715.
- Folate => Tetrahydrofolate. Tetrahydrofolate + 2 NAD+ <=> Folate + 2 NADH + 2 H+ (R00937, EC 1.5.1.3). Catalysed by dihydrofolate reductase: CARG_02715.
- Tetrahydrofolate <=> THF-L-glutamate. ATP + Tetrahydrofolate + L-Glutamate <=> ADP + Orthophosphate + THF-L-glutamate (R00942, EC 6.3.2.17). Catalysed by dihydrofolate synthase / folylpolyglutamate synthase: CARG_07550.
- Folate => Tetrahydrofolate. Tetrahydrofolate + 2 NADP+ <=> Folate + 2 NADPH + 2 H+ (R00940, EC 1.5.1.3). Catalysed by dihydrofolate reductase: CARG_02715.
- Dihydrofolate <=> Folate. Dihydrofolate + NADP+ <=> Folate + NADPH + H+ (R02236, EC 1.5.1.3). Catalysed by dihydrofolate reductase: CARG_02715.
- 7,8-Dihydrobiopterin => Tetrahydrobiopterin. Tetrahydrobiopterin + NADP+ <=> 7,8-Dihydrobiopterin + NADPH + H+ (R11765, EC 1.5.1.3). Catalysed by dihydrofolate reductase: CARG_02715.
- Chorismate => 4-Amino-4-deoxychorismate. Chorismate + L-Glutamine <=> 4-Amino-4-deoxychorismate + L-Glutamate (R01716, EC 2.6.1.85). Catalysed by para-aminobenzoate synthetase: CARG_02330.
- 4-Amino-4-deoxychorismate => 4-Aminobenzoate. 4-Amino-4-deoxychorismate <=> 4-Aminobenzoate + Pyruvate (R05553, EC 4.1.3.38). Catalysed by 4-amino-4-deoxychorismate lyase: CARG_08425.
- THF-polyglutamate <=> THF-polyglutamate. ATP + THF-polyglutamate(n) + L-Glutamate <=> ADP + Orthophosphate + THF-polyglutamate(n+1) (R04241, EC 6.3.2.17). Catalysed by dihydrofolate synthase / folylpolyglutamate synthase: CARG_07550.

This pathway is Folate biosynthesis - Corynebacterium argentoratense.
KEGG pathway caz00790
Class: Metabolism > Metabolism of cofactors and vitamins
